EMBL GEMs Micromonospora inyonensis DSM 46123: Carbohydrates and related molecules
Organism: Micromonospora inyonensis DSM 46123
12 reactions and 6 genes.
The model file names no subsystems; reactions are grouped by the subsystem or pathway that their identifiers have in BiGG, VMH, KEGG or MetaCyc, so a group may be only a fragment of its pathway.

1. Alpha amylase, EC 3.2.1.1
   Starch => Dextrin  (extracellular space)
   Genes: WP_091459563.1

2. Aldehyde dehydrogenase  propanal  NAD
   H2O + Nicotinamide adenine dinucleotide + Propanal => 2 H+ + Nicotinamide adenine dinucleotide - reduced + Propionate (n-C3:0)  (cytosol)
   Genes: WP_091456940.1

3. Aldehyde dehydrogenase  aminoacetaldehyde  NAD
   H2O + Nicotinamide adenine dinucleotide + Aminoacetaldehyde => Glycine + H+ + Nicotinamide adenine dinucleotide - reduced  (cytosol)
   Genes: WP_091456940.1

4. Aldehyde dehydrogenase  hexanal  NAD, EC 1.2.1.3, 1.2.1.36, 1.2.1.48
   H2O + Nicotinamide adenine dinucleotide + Hexanal => 2 H+ + Hexanoate (n-C6:0) + Nicotinamide adenine dinucleotide - reduced  (cytosol)
   Genes: WP_091456940.1

5. Beta glucosidase  cellobiose, EC 3.2.1.21, 3.2.1.74
   H2O + Cellobiose => 2 D-Glucose  (extracellular space)
   Genes: WP_091460501.1

6. Beta glucosidase  methyl alpha D glucoside, EC 3.2.1.21
   H2O + Alpha Methyl D glucoside => D-Glucose + Methanol  (extracellular space)
   Genes: WP_091460501.1

7. Beta glucosidase, EC 3.2.1.21
   H2O + Beta Methylglucoside => D-Glucose + Methanol  (extracellular space)
   Genes: WP_091460501.1

8. FORAMD, EC 3.5.1.49
   H2O + Formamide => Formate + Ammonium  (cytosol)
   Genes: WP_091460676.1

9. Inositol catabolic reactions  lumped
   ATP + 2-Inosose => ADP + Dihydroxyacetone phosphate + 2 H+ + Malonate semialdehyde  (cytosol)

10. Alpha N arabinofuranosidase
   3 H2O + Alpha L Arabinan => 3 L-Arabinose  (extracellular space)
   Genes: WP_091452214.1

11. B phosphoglucomutase, EC 5.4.2.6
   Beta D glucose 6 phosphate <=> Beta D Glucose 1 phosphate  (cytosol)

12. Salicin 6 phosphate glucohydrolase, EC 3.2.1.86
   H2O + Salicin 6-phosphate => D-Glucose 6-phosphate + 2 Hydroxymethyl phenol  (cytosol)
   Genes: WP_091459608.1

Genes: WP_091459563.1, WP_091456940.1, WP_091460501.1, WP_091460676.1, WP_091452214.1, WP_091459608.1